Thiamine diphosphate biosynthesis in Actinotalea ferrariae CF5-4

Class: Cofactor biosynthesis. Proteins placed by automatic annotation (unreviewed entries).

Sub-pathway: 4-amino-2-methyl-5-diphosphomethylpyrimidine from 5-amino-1-(5-phospho-D-ribosyl)imidazole
Step 2 of 3: hydroxymethylpyrimidine kinase (EC 2.7.1.49); phosphooxymethylpyrimidine kinase (EC 2.7.4.7). Genes: N866_08920 (A0A021VTK9)
  4-amino-5-hydroxymethyl-2-methylpyrimidine + ATP = 4-amino-2-methyl-5-(phosphooxymethyl)pyrimidine + ADP + H(+) [RHEA:23096]
  4-amino-2-methyl-5-(phosphooxymethyl)pyrimidine + ATP = 4-amino-2-methyl-5-(diphosphooxymethyl)pyrimidine + ADP [RHEA:19893]

Sub-pathway: thiamine phosphate from 4-amino-2-methyl-5-diphosphomethylpyrimidine and 4-methyl-5-(2-phosphoethyl)-thiazole
Step 1 of 1: thiamine phosphate synthase (EC 2.5.1.3). Genes: thiE (N866_08895, A0A021VTK5)
  2-[(2R,5Z)-2-carboxy-4-methylthiazol-5(2H)-ylidene]ethyl phosphate + 4-amino-2-methyl-5-(diphosphooxymethyl)pyrimidine + 2 H(+) = thiamine phosphate + CO2 + diphosphate [RHEA:47844]
  2-(2-carboxy-4-methylthiazol-5-yl)ethyl phosphate + 4-amino-2-methyl-5-(diphosphooxymethyl)pyrimidine + 2 H(+) = thiamine phosphate + CO2 + diphosphate [RHEA:47848]
  4-methyl-5-(2-phosphooxyethyl)-thiazole + 4-amino-2-methyl-5-(diphosphooxymethyl)pyrimidine + H(+) = thiamine phosphate + diphosphate [RHEA:22328]

Not placed at a step:
Member: glycine oxidase (EC 1.4.3.19). Genes: N866_08900 (A0A021VMS1)
  glycine + O2 + H2O = glyoxylate + H2O2 + NH4(+) [RHEA:11532]
Member: phosphomethylpyrimidine synthase (EC 4.1.99.17). Genes: thiC (N866_08925, A0A021VMS5)
  5-amino-1-(5-phospho-beta-D-ribosyl)imidazole + S-adenosyl-L-methionine = 4-amino-2-methyl-5-(phosphooxymethyl)pyrimidine + CO + 5'-deoxyadenosine + formate + L-methionine + 3 H(+) [RHEA:24840]
Member: thiazole synthase (EC 2.8.1.10). Genes: thiG (N866_08910, A0A021VQU3)
  [ThiS sulfur-carrier protein]-C-terminal-Gly-aminoethanethioate + 2-iminoacetate + 1-deoxy-D-xylulose 5-phosphate = [ThiS sulfur-carrier protein]-C-terminal Gly-Gly + 2-[(2R,5Z)-2-carboxy-4-methylthiazol-5(2H)-ylidene]ethyl phosphate + 2 H2O + H(+) [RHEA:26297]
